L-lysine biosynthesis via DAP pathway in Sodiomyces alkalinus F11

Class: Amino-acid biosynthesis. Proteins placed by automatic annotation (unreviewed entries).

Sub-pathway: (S)-tetrahydrodipicolinate from L-aspartate
Step 2 of 4: aspartate-semialdehyde dehydrogenase (EC 1.2.1.11). Genes: SODALDRAFT_322792 (A0A3N2Q4L3)
  L-aspartate 4-semialdehyde + phosphate + NADP(+) = 4-phospho-L-aspartate + NADPH + H(+) [RHEA:24284]

Sub-pathway: LL-2,6-diaminopimelate from (S)-tetrahydrodipicolinate (succinylase route)
Step 3 of 3: succinyl-diaminopimelate desuccinylase (EC 3.5.1.18). Genes: SODALDRAFT_333183 (A0A3N2PVR6)
  N-succinyl-(2S,6S)-2,6-diaminopimelate + H2O = (2S,6S)-2,6-diaminopimelate + succinate [RHEA:22608]
